A KEGG organism pathway
Organism: Paraburkholderia aromaticivorans (Prokaryotes > Bacteria > Betaproteobacteria > Paraburkholderia)
Derived from the reference map by orthology, which does not show that the pathway is active here.

## Reactions
- Formaldehyde => Formate. Formaldehyde + NAD+ + H2O <=> Formate + NADH + H+ (R00604, EC 1.2.1.46). Catalysed by glutathione-independent formaldehyde dehydrogenase: fdhA (CJU94_21580).
- 2-Chloroethanol => Chloroacetaldehyde. 2-Chloroethanol + 2 Ferricytochrome c <=> Chloroacetaldehyde + 2 Ferrocytochrome c + 2 H+ (R05285, EC 1.1.2.8). Catalysed by alcohol dehydrogenase (cytochrome c): CJU94_14945, CJU94_31280.
- Chloroacetaldehyde => Chloroacetic acid. Chloroacetaldehyde + NAD+ + H2O <=> Chloroacetic acid + NADH + H+ (R05286, EC 1.2.1.3). Catalysed by aldehyde dehydrogenase (NAD+): CJU94_27445, CJU94_31770, CJU94_29890, CJU94_22200, CJU94_32020, CJU94_00800, CJU94_32300, CJU94_17490, CJU94_13770.
- Chloroacetic acid => Glycolate. Chloroacetic acid + H2O <=> Glycolate + Hydrochloric acid (R05287, EC 3.8.1.2, 3.8.1.3). Catalysed by 2-haloacid dehalogenase: CJU94_31920, CJU94_12705, CJU94_27665, CJU94_32025, CJU94_36735, CJU94_07365; haloacetate dehalogenase: CJU94_04355, CJU94_31465.
- trans-3-Chloro-2-propene-1-ol => trans-3-Chloroallyl aldehyde. trans-3-Chloro-2-propene-1-ol + NAD+ <=> trans-3-Chloroallyl aldehyde + NADH + H+ (R05233, EC 1.1.1.1). Catalysed by S-(hydroxymethyl)glutathione dehydrogenase / alcohol dehydrogenase: CJU94_08705; alcohol dehydrogenase, propanol-preferring: CJU94_13205, CJU94_13355.
- trans-3-Chloroallyl aldehyde => trans-3-Chloroacrylic acid. trans-3-Chloroallyl aldehyde + H2O <=> trans-3-Chloroacrylic acid + 2 H+ (R05237, EC 1.2.1.3). Catalysed by aldehyde dehydrogenase (NAD+): CJU94_27445, CJU94_31770, CJU94_29890, CJU94_22200, CJU94_32020, CJU94_00800, CJU94_32300, CJU94_17490, CJU94_13770.
- cis-3-Chloro-2-propene-1-ol => cis-3-Chloroallyl aldehyde. cis-3-Chloro-2-propene-1-ol + NAD+ <=> cis-3-Chloroallyl aldehyde + NADH + H+ (R05234, EC 1.1.1.1). Catalysed by S-(hydroxymethyl)glutathione dehydrogenase / alcohol dehydrogenase: CJU94_08705; alcohol dehydrogenase, propanol-preferring: CJU94_13205, CJU94_13355.
- cis-3-Chloroallyl aldehyde => cis-3-Chloroacrylic acid. cis-3-Chloroallyl aldehyde + H2O <=> cis-3-Chloroacrylic acid + 2 H+ (R05238, EC 1.2.1.3). Catalysed by aldehyde dehydrogenase (NAD+): CJU94_27445, CJU94_31770, CJU94_29890, CJU94_22200, CJU94_32020, CJU94_00800, CJU94_32300, CJU94_17490, CJU94_13770.
- Acetylene => Ethylene. Acetylene + Reduced ferredoxin + 2 H+ + ATP + H2O <=> Ethylene + Oxidized ferredoxin + ADP + Orthophosphate (R05496, EC 1.18.6.1). Catalysed by nitrogenase molybdenum-iron protein alpha chain: nifD (CJU94_32990); nitrogenase iron protein NifH: nifH (CJU94_32995); nitrogenase molybdenum-iron protein beta chain: nifK (CJU94_36080).

This pathway is Chloroalkane and chloroalkene degradation - Paraburkholderia aromaticivorans.
KEGG pathway parb00625
Class: Metabolism > Xenobiotics biodegradation and metabolism
